Organism: Setaria viridis
Source: MapMan bin assignment (PLAZA 5.0)

Genes assigned to this bin (1):
- LOC117857459 (protein PLASTID TRANSCRIPTIONALLY ACTIVE 7)

MapMan bin: RNA biosynthesis > organelle machinery > RNA polymerase activities > plastid-encoded RNA polymerase (PEP) complex > regulatory co-factor components > component TAC7
Identifier: 15.6.1.2.3.2
Parent bin: RNA biosynthesis > organelle machinery > RNA polymerase activities > plastid-encoded RNA polymerase (PEP) complex > regulatory co-factor components
